# Biosynthesis of vancomycin group antibiotics - Candidatus Electrothrix sp. GW3-4
KEGG pathway elgw01055
Organism: Candidatus Electrothrix sp. GW3-4 (Prokaryotes > Bacteria > Thermodesulfobacteriota > Electrothrix)
Projected from a reference pathway through KEGG orthologs, so not all of it need apply to this organism.
Only part of this genome's gene assignments is listed here.
Class: Metabolism > Metabolism of terpenoids and polyketides

## Reactions
- dTDP-glucose => dTDP-4-oxo-6-deoxy-D-glucose. dTDP-glucose <=> dTDP-4-oxo-6-deoxy-D-glucose + H2O (R06513, EC 4.2.1.46). Catalysed by dTDP-glucose 4,6-dehydratase: rfbB (WGN25_06670).
